# RNA polymerase - Methanobacterium formicicum BRM9
KEGG pathway mfc03020
Organism: Methanobacterium formicicum BRM9 (Prokaryotes > Archaea > Methanobacteriota > Methanobacterium)
The steps and any description are KEGG's general ones. This genome's genes are matched to them by orthology.
Class: Genetic Information Processing > Transcription

Genes
* rpoB1 (BRM9_2072): DNA-directed RNA polymerase subunit B' RpoB1 [K03044; EC 2.7.7.6]
* rpoB2 (BRM9_2073): DNA-directed RNA polymerase subunit B'' RpoB2 [K03045; EC 2.7.7.6]
* rpoA1 (BRM9_2071): DNA-directed RNA polymerase subunit A' RpoA1 [K03041; EC 2.7.7.6]
* rpoA2 (BRM9_2070): DNA-directed RNA polymerase subunit A'' RpoA2 [K03042; EC 2.7.7.6]
* rpoD (BRM9_0373): DNA-directed RNA polymerase subunit D RpoD [K03047; EC 2.7.7.6]
* rpoL (BRM9_2268): DNA-directed RNA polymerase subunit L RpoL [K03056; EC 2.7.7.6]
* rpoE1 (BRM9_0608): DNA-directed RNA polymerase subunit E' RpoE1 [K03049; EC 2.7.7.6]
* rpoF (BRM9_2275): DNA-directed RNA polymerase subunit F RpoF [K03051; EC 2.7.7.6]
* rpoH (BRM9_2074): DNA-directed RNA polymerase subunit H RpoH [K03053; EC 2.7.7.6]
* rpoK (BRM9_0368): DNA-directed RNA polymerase subunit K RpoK [K03055; EC 2.7.7.6]
* rpoN (BRM9_0369): DNA-directed RNA polymerase subunit N RpoN [K03058; EC 2.7.7.6]
* BRM9_1733: DNA-directed RNA polymerase subunit P RpoP [K03059; EC 2.7.7.6]
